MapMan bin: Cytoskeleton organisation > actin and tubulin folding > post-CCT Tubulin folding pathway > TFC tubulin folding cofactors
Species: Tripterygium wilfordii
Database: MapMan bin assignment (PLAZA 5.0)
Identifier: 20.3.3.1
Parent bin: Cytoskeleton organisation > actin and tubulin folding > post-CCT Tubulin folding pathway
Child terms with annotated genes: Cytoskeleton organisation > actin and tubulin folding > post-CCT Tubulin folding pathway > TFC tubulin folding cofactors > cofactor (TFC-A) (2); Cytoskeleton organisation > actin and tubulin folding > post-CCT Tubulin folding pathway > TFC tubulin folding cofactors > cofactor (TFC-B) (1); Cytoskeleton organisation > actin and tubulin folding > post-CCT Tubulin folding pathway > TFC tubulin folding cofactors > cofactor (TFC-C) (2); Cytoskeleton organisation > actin and tubulin folding > post-CCT Tubulin folding pathway > TFC tubulin folding cofactors > cofactor (TFC-D) (4); Cytoskeleton organisation > actin and tubulin folding > post-CCT Tubulin folding pathway > TFC tubulin folding cofactors > cofactor (TFC-E) (1)

Cytoskeleton organisation > actin and tubulin folding > post-CCT Tubulin folding pathway > TFC tubulin folding cofactors > cofactor (TFC-A) (2):
TWI34G1465, TWI32G0106

Cytoskeleton organisation > actin and tubulin folding > post-CCT Tubulin folding pathway > TFC tubulin folding cofactors > cofactor (TFC-B) (1):
TWI77G1019

Cytoskeleton organisation > actin and tubulin folding > post-CCT Tubulin folding pathway > TFC tubulin folding cofactors > cofactor (TFC-C) (2):
TWI77G0137, TWI81G0999

Cytoskeleton organisation > actin and tubulin folding > post-CCT Tubulin folding pathway > TFC tubulin folding cofactors > cofactor (TFC-D) (4):
TWI59G0724 TWI14G0506 TWI14G1129 TWI14G0271

Cytoskeleton organisation > actin and tubulin folding > post-CCT Tubulin folding pathway > TFC tubulin folding cofactors > cofactor (TFC-E) (1):
TWI18G0532
